RNA polymerase - Candidatus Enterovibrio altilux
KEGG pathway elux03020
Organism: Candidatus Enterovibrio altilux (Prokaryotes > Bacteria > other Gammaproteobacteria > Enterovibrio)
Genes are placed on KEGG's reference pathway by orthology. The organism may not use every step.
Class: Genetic Information Processing > Transcription

## Genes
  BTN50_1142: DNA-directed RNA polymerase beta subunit [K03043; EC 2.7.7.6]
  BTN50_1143: DNA-directed RNA polymerase beta' subunit [K03046; EC 2.7.7.6]
  BTN50_1377: DNA-directed RNA polymerase alpha subunit [K03040; EC 2.7.7.6]
  BTN50_0848: DNA-directed RNA polymerase omega subunit [K03060; EC 2.7.7.6]
